Clusters of the STRING functional association network
Organism: Enterococcus avium

Glycerophosphoryl diester phosphodiesterase family, and Alditol phosphate metabolic process: OJG22233.1, glpK, GlpO, OJG21336.1, OJG23429.1, OJG23225.1
Unsaturated fatty acid metabolic process, and Lactate 2-monooxygenase activity: OJG20441.1, OJG17948.1, OJG17949.1, OJG17950.1, OJG17951.1, OJG23213.1
Phosphonate and phosphinate metabolism, and ATP-binding cassette (ABC) transporter complex, substrate-binding subunit-containing: OJG22599.1, OJG22600.1, OJG22601.1, phnW, phnX
Mixed, incl. Cyclic nucleotide-monophosphate binding domain, and DJ-1/PfpI family: OJG22085.1, YeiL, OJG17257.1, OJG17258.1, OJG16959.1, OJG16960.1, OJG22726.1, OJG22727.1
Mixed, incl. ABC-2 type transporter, and Amino acid permease: OJG20507.1, OJG20508.1, OJG20509.1, OJG20510.1, OJG20512.1
Mixed, incl. Alpha/beta hydrolase fold, and Metalloexopeptidase activity: OJG22582.1, OJG22131.1, OJG22132.1, OJG22133.1, OJG20447.1, OJG14559.1
Mixed, incl. Putative cyclase, and Aminoacyl-tRNA editing domain: OJG24454.1, OJG24455.1, OJG24456.1, OJG24457.1, OJG24458.1, OJG24459.1
Amino acid transport, and Arginine metabolic process: OJG24472.1, OJG24473.1, OJG24474.1, OJG22295.1, OJG22296.1, OJG22297.1, OJG22298.1, OJG21980.1, OJG21981.1, OJG21982.1, OJG21659.1, OJG21571.1, OJG21575.1, OJG21576.1, OJG21577.1, ArgF, argR, OJG19731.1, OJG19732.1, OJG19733.1, argD, argB, argJ, argC, OJG17350.1, OJG17351.1, OJG17352.1, OJG17353.1, argH, argG, arcA, OJG23211.1, OJG23212.1, OJG16832.1, OJG16833.1, OJG16197.1, OJG15539.1, ArcC, aguA, OJG22754.1, ptcA
Bacterial periplasmic substrate-binding proteins, and ABC-type amino acid transporter activity: OJG24472.1, OJG24473.1, OJG24474.1, OJG21980.1, OJG21981.1, OJG21982.1, OJG21659.1, OJG21575.1, OJG21576.1, OJG21577.1, OJG19731.1, OJG19732.1, OJG19733.1, OJG17350.1, OJG17351.1, OJG17352.1, OJG17353.1, OJG23211.1, OJG23212.1, OJG16832.1, OJG16833.1, OJG15539.1
Ligand-gated channel activity, and ABC-type amino acid transporter activity: OJG24472.1, OJG24473.1, OJG24474.1, OJG21980.1, OJG21981.1, OJG21982.1, OJG21659.1, OJG19731.1, OJG19732.1, OJG19733.1, OJG17350.1, OJG17351.1, OJG17352.1, OJG17353.1, OJG23211.1, OJG23212.1, OJG15539.1
Mixed, incl. Ligand-gated channel activity, and ABC-type amino acid transporter activity: OJG24472.1, OJG24473.1, OJG24474.1, OJG19731.1, OJG19732.1, OJG19733.1, OJG17350.1, OJG17351.1, OJG17352.1, OJG17353.1, OJG23211.1, OJG23212.1
Mixed, incl. Ligand-gated channel activity, and ABC-type amino acid transporter activity: OJG19731.1, OJG19732.1, OJG19733.1, OJG17350.1, OJG17351.1, OJG17352.1, OJG17353.1
Ligand-gated channel activity, and ABC-type amino acid transporter activity: OJG24472.1, OJG24473.1, OJG24474.1, OJG23211.1, OJG23212.1
Arginine metabolic process, and Polyamine metabolic process: OJG21571.1, ArgF, argR, argD, argB, argJ, argC, argH, argG, arcA, OJG16197.1, ArcC, aguA, OJG22754.1, ptcA
Arginine catabolic process, and Amino acid permease: OJG21571.1, ArgF, arcA, OJG16197.1, ArcC
Arginine biosynthesis: argD, argB, argJ, argC, argH, argG
Alanine, aspartate and glutamate metabolism, and Nonribosomal peptide biosynthetic process: OJG24407.1, AsnB, Ald, OJG21759.1, Ald-2, OJG21490.1, OJG21492.1, OJG21331.1, AspD, OJG21023.1, OJG21024.1, gshAB, OJG23809.1, OJG20640.1, Ald-3, OJG23628.1, OJG23629.1, OJG17054.1, GadC, OJG13826.1
Alanine, aspartate and glutamate metabolism, and Nonribosomal peptide biosynthetic process: OJG24407.1, AsnB, OJG21759.1, OJG21490.1, OJG21492.1, OJG21331.1, AspD, OJG21023.1, OJG21024.1, gshAB, OJG23809.1, OJG20640.1, OJG17054.1, GadC, OJG13826.1
Oxidoreductase activity, acting on the CH-NH2 group of donors, NAD or NADP as acceptor, and Nonribosomal peptide biosynthetic process: OJG21331.1, OJG21023.1, OJG21024.1, gshAB, OJG23809.1
Mixed, incl. Asparagine metabolic process, and Nonribosomal peptide structures: OJG24407.1, AsnB, OJG21759.1, AspD, OJG20640.1, OJG17054.1
Alanine catabolic process, and Aminotransferase: Ald, Ald-2, Ald-3, OJG23628.1, OJG23629.1
Amino-acid biosynthesis, and Phosphoglycerate dehydrogenase activity: dapB, OJG13711.1, OJG22473.1, OJG22474.1, OJG22475.1, OJG22476.1, PheA, aroK, aroA, OJG22480.1, aroC, aroB, AroF, aroE, OJG22226.1, OJG22227.1, OJG22228.1, OJG21857.1, OJG21862.1, trpE, OJG21864.1, trpD, trpC, trpF, trpB, trpA, OJG21870.1, serC, OJG21599.1, OJG21600.1, proA, proB, hisG, hisD, hisC, hisB, hisH, hisA, hisF, hisI, OJG24139.1, OJG21406.1, OJG21205.1, DapA, OJG20644.1, OJG20519.1, dapF, lysA, OJG20362.1, dapA, dapB-2, dapH, dapA-2, proB-2, OJG23205.1, OJG16514.1, OJG14549.1, OJG14394.1, OJG14346.1, asd
Phenylalanine, tyrosine and tryptophan biosynthesis, and Histidine metabolism: OJG13711.1, OJG22473.1, OJG22474.1, OJG22475.1, OJG22476.1, PheA, aroK, aroA, OJG22480.1, aroC, aroB, AroF, aroE, OJG21857.1, OJG21862.1, trpE, OJG21864.1, trpD, trpC, trpF, trpB, trpA, OJG21870.1, serC, OJG21599.1, OJG21600.1, proA, proB, hisG, hisD, hisC, hisB, hisH, hisA, hisF, hisI, OJG24139.1, OJG21205.1, OJG20519.1, proB-2, OJG16514.1, OJG14394.1
Phenylalanine, tyrosine and tryptophan biosynthesis, and Histidine metabolism: OJG13711.1, OJG22473.1, OJG22474.1, OJG22475.1, OJG22476.1, PheA, aroK, aroA, OJG22480.1, aroC, aroB, AroF, aroE, OJG21862.1, trpE, OJG21864.1, trpD, trpC, trpF, trpB, trpA, OJG21870.1, hisG, hisD, hisC, hisB, hisH, hisA, hisF, hisI, OJG24139.1, OJG21205.1
Histidine metabolism, and Tryptophan biosynthesis: OJG13711.1, OJG21862.1, trpE, OJG21864.1, trpD, trpC, trpF, trpB, trpA, OJG21870.1, hisG, hisD, hisC, hisB, hisH, hisA, hisF, hisI, OJG24139.1, OJG21205.1
Histidine metabolism: OJG13711.1, hisG, hisD, hisC, hisB, hisH, hisA, hisF, hisI, OJG24139.1
Histidine metabolism: hisG, hisD, hisC, hisB, hisI
rRNA-binding: rpsB, OJG21392.1, rpsK, rpsM, infA, rpsH, rpsQ, rplP, rpsC, rpsS, rplB, rplD, rpsJ, rpsL, rpsG
Tryptophan biosynthesis, and Glutamine amidotransferase class-I: OJG21862.1, trpE, OJG21864.1, trpD, trpC, trpF, trpB, trpA, OJG21870.1, OJG21205.1
Tryptophan biosynthesis: trpE, OJG21864.1, trpD, trpC, trpF
rRNA-binding: rpsQ, rplP, rpsC, rplB, rplD, rpsJ, rpsL, rpsG
Phenylalanine, tyrosine and tryptophan biosynthesis: OJG22475.1, OJG22476.1, PheA, aroK, aroA, OJG22480.1, aroC, aroB, AroF, aroE
Chorismate biosynthetic process: aroK, aroA, aroC, aroB, aroE
L-serine biosynthetic process, and Carbapenem biosynthesis: OJG21857.1, serC, OJG21599.1, OJG21600.1, proA, proB, OJG20519.1, proB-2, OJG16514.1, OJG14394.1
L-serine biosynthetic process: serC, OJG21599.1, OJG21600.1, OJG16514.1, OJG14394.1
Diaminopimelate metabolic process, and DegT/DnrJ/EryC1/StrS aminotransferase family: dapB, OJG22226.1, OJG22227.1, OJG22228.1, OJG21406.1, DapA, OJG20644.1, dapF, lysA, OJG20362.1, dapA, dapB-2, dapH, dapA-2, OJG23205.1, OJG14549.1, OJG14346.1, asd
Lysine biosynthesis, and DegT/DnrJ/EryC1/StrS aminotransferase family: dapB, OJG21406.1, DapA, OJG20644.1, dapF, lysA, OJG20362.1, dapA, dapB-2, dapH, dapA-2, OJG14346.1, asd
Monobactam biosynthesis: dapB, DapA, dapA, dapB-2, dapA-2
Peptidase dimerisation domain, and Amidohydrolase family: OJG22226.1, OJG22227.1, OJG22228.1, OJG23205.1, OJG14549.1
Cysteine and methionine metabolism, and NlpA lipoprotein: OJG24475.1, OJG22577.1, OJG22578.1, cutC, OJG13653.1, OJG22174.1, OJG22189.1, OJG22190.1, MetF, CysK, OJG21796.1, OJG21797.1, OJG21798.1, OJG21799.1, OJG21605.1, OJG24114.1, OJG24115.1, OJG24116.1, thrB, OJG24118.1, metAA, OJG21461.1, OJG21296.1, OJG21297.1, OJG21150.1, OJG23892.1, metN, OJG23894.1, CysK-2, OJG17643.1, OJG17644.1, OJG17254.1, msrA, CysE, metK, luxS, OJG17148.1, OJG17149.1, OJG17150.1, OJG14627.1, OJG14628.1, metN-2, OJG14172.1
